Organism: Candidatus Reidiella endopervernicosa. Proteins placed by automatic annotation (unreviewed entries).

Sub-pathway: L-methionine from S-methyl-5-thio-alpha-D-ribose 1-phosphate
Step 1 of 6: S-methyl-5-thioribose-1-phosphate isomerase (EC 5.3.1.23). Genes: mtnA (HUE57_10425, A0A6N0HWA9)
  5-(methylsulfanyl)-alpha-D-ribose 1-phosphate = 5-(methylsulfanyl)-D-ribulose 1-phosphate [RHEA:19989]
  5-deoxy-alpha-D-ribose 1-phosphate = 5-deoxy-D-ribulose 1-phosphate [RHEA:61296]

Pathway: L-methionine biosynthesis via salvage pathway (amino-acid biosynthesis) in Candidatus Reidiella endopervernicosa.
